Organism: Campylorhamphus procurvoides. Proteins placed by automatic annotation (unreviewed entries).

Sub-pathway: betaine aldehyde from choline (cytochrome c reductase route)
Step 1 of 1: choline dehydrogenase (EC 1.1.99.1). Genes: Chdh (CAMPRO_R10592, A0A851MU21)
  choline + A = betaine aldehyde + AH2 [RHEA:17433]

Pathway: betaine biosynthesis via choline pathway (amine and polyamine biosynthesis) in Campylorhamphus procurvoides.
